Organism: Aspergillus piperis CBS 112811. Proteins placed by automatic annotation (unreviewed entries).

Sub-pathway: D-ribose 5-phosphate from beta-D-ribopyranose
Step 2 of 2: ribokinase (EC 2.7.1.15). Genes: BO85DRAFT_156355 (A0A8G1QUZ9)
  D-ribose + ATP = D-ribose 5-phosphate + ADP + H(+) [RHEA:13697]

Pathway: D-ribose degradation (carbohydrate metabolism) in Aspergillus piperis CBS 112811.
